Organism: Acetobacterium bakii. Proteins placed by automatic annotation (unreviewed entries).

Other members. Genes: AKG39_10180 (A0A0L6U0C6), AKG39_10175 (A0A0L6U2F4)

Pathway: Fe-Mo cofactor biosynthesis (cofactor biosynthesis) in Acetobacterium bakii.
